# Galactose metabolism - Paenibacillus nitricinens
KEGG pathway pnj00052
Organism: Paenibacillus nitricinens (Prokaryotes > Bacteria > Bacilli > Paenibacillus)
The steps and any description are KEGG's general ones. This genome's genes are matched to them by orthology.
Only part of this genome's gene assignments is listed here.
Class: Metabolism > Carbohydrate metabolism

Reactions:
* D-Galactose <=> D-Tagatose (R13545, EC 5.3.1.4). Catalysed by L-arabinose isomerase: araA (ACN6KS_14750).
